One subsystem of Gut microbiome atlas model msp_0049, a genome-scale metabolic model of unclassified Lachnoclostridium (metagenomic species pangenome msp_0049): 16 reactions.
The model file names no subsystems; reactions are grouped by the subsystem or pathway that their identifiers have in BiGG, VMH, KEGG or MetaCyc, so a group may be only a fragment of its pathway.

- H2O + Glycerophosphocholine → Glycerol-3-phosphate + Choline in the cytosol. sn-Glycero-3-phosphocholine glycerophosphohydrolase (EC 3.1.4.2, 3.1.4.46), no gene assigned.
- FAD + Glycerol-3-phosphate ⇌ Glycerone-phosphate + FADH2 in the cytosol. sn-Glycerol-3-phosphate:(acceptor) 2-oxidoreductase (EC 1.1.99.5), no gene assigned.
- NADH + H+ + Glycerone-phosphate → NAD + Glycerol-3-phosphate in the cytosol. sn-Glycerol-3-phosphate:NAD+ 2-oxidoreductase (EC 1.1.1.8, 1.1.1.94, 1.1.1.261), no gene assigned.
- Glycerol-3-phosphate + CDP-diacylglycerol → CMP + Phosphatidylglycerophosphate in the cytosol. CDPdiacylglycerol:sn-glycerol-3-phosphate 3-phosphatidyltransferase (EC 2.7.8.5), no gene assigned.
- H2O + Glycerophosphoethanolamine → Glycerol-3-phosphate + Aminoethanol in the cytosol. sn-Glycero-3-phosphoethanolamine glycerophosphohydrolase (EC 3.1.4.2, 3.1.4.46), no gene assigned.
- CTP + Phosphocholine ⇌ PPi + CDPcholine in the cytosol. CTP:choline-phosphate cytidylyltransferase (EC 2.7.7.15), no gene assigned.
- CTP + 1,2-diacyl-sn-glycerol 3-phosphate ⇌ PPi + CDP-diacylglycerol in the cytosol. CTP:phosphatidate cytidyltransferase (EC 2.7.7.41), no gene assigned.
- CDP-diacylglycerol + Phosphatidylglycerol → CMP + Cardiolipin in the cytosol. rxn06081 (EC 2.7.8.-), no gene assigned.
- 2 Phosphatidylglycerol ⇌ Glycerol + Cardiolipin in the cytosol. cardiolipin synthase (EC 2.7.8.-), no gene assigned.
- H+ + ps_BS → CO2 + Phosphatidylethanolamine in the cytosol. Phsophatidyl-L-serine carboxy-lyase (EC 4.1.1.65), no gene assigned.
- S-Adenosyl-L-methionine + Phosphatidylethanolamine → S-Adenosyl-homocysteine + H+ + Phosphatidyl-N-methylethanolamine in the cytosol. S-Adenosyl-L-methionine:phosphatidylethanolamine N-methyltransferase (EC 2.1.1.17), no gene assigned.
- S-Adenosyl-homocysteine + H+ + Phosphocholine → S-Adenosyl-L-methionine + Phosphodimethylethanolamine in the cytosol. S-Adenosyl-L-methionine:phosphodimethylethanolamine (EC 2.1.1.103), no gene assigned.
- S-Adenosyl-L-methionine + Phosphoethanolamine → S-Adenosyl-homocysteine + H+ + N-Methylethanolamine phosphate in the cytosol. S-Adenosyl-L-methionine:ethanolamine-phosphate N-methyltransferase (EC 2.1.1.103), no gene assigned.
- S-Adenosyl-homocysteine + H+ + Lecithin → S-Adenosyl-L-methionine + Phosphatidyl-N-dimethylethanolamine in the cytosol. S-Adenosyl-L-methionine:phosphatidyl-N-methylethanolamine (EC 2.1.1.71), no gene assigned.
- S-Adenosyl-L-methionine + N-Methylethanolamine phosphate → S-Adenosyl-homocysteine + H+ + Phosphodimethylethanolamine in the cytosol. S-Adenosyl-L-methionine:methylethanolamine phosphate (EC 2.1.1.103), no gene assigned.
- S-Adenosyl-L-methionine + Phosphatidyl-N-methylethanolamine ⇌ S-Adenosyl-homocysteine + Phosphatidyl-N-dimethylethanolamine in the cytosol. S-Adenosyl-L-methionine:phosphatidyl-N-methylethanolamine (EC 2.1.1.71), no gene assigned.

Subsystem: Glycerophospholipid metabolism